Glutamate metabolism in Salinispira pacifica L21 RPul D2
Subsystem of EMBL GEMs Salinispira pacifica L21 RPul D2, a genome-scale metabolic model of Salinispira pacifica L21 RPul D2. It holds 5 reactions and 4 genes.
The model file names no subsystems; reactions are grouped by the subsystem or pathway that their identifiers have in BiGG, VMH, KEGG or MetaCyc, so a group may be only a fragment of its pathway.

1. Glutamine synthetase (GLNS), EC 6.3.1.2
   ATP + L-Glutamate + Ammonium → ADP + L-Glutamine + H+ + Phosphate  (cytosol)
   Genes: WP_024266608.1

2. Glutamate synthase  NADH2 (GLUSx), EC 1.4.1.14
   2-Oxoglutarate + L-Glutamine + H+ + NADH → 2 L-Glutamate + NAD+  (cytosol)
   Genes: WP_024267751.1

3. Glutamate dehydrogenase  NAD (GLUDxi), EC 1.4.1.4
   L-Glutamate + H2O + NAD+ → 2-Oxoglutarate + H+ + NADH + Ammonium  (cytosol)
   Genes: WP_024269160.1

4. Glutamate dehydrogenase (NADP) (GLUDy), EC 1.4.1.4
   L-Glutamate + H2O + NADP+ ⇌ 2-Oxoglutarate + H+ + NADPH + Ammonium  (cytosol)
   Genes: WP_024269160.1

5. Glutamate synthase (NADPH) (GLUSy), EC 1.4.1.13
   2-Oxoglutarate + L-Glutamine + H+ + NADPH → 2 L-Glutamate + NADP+  (cytosol)
   Genes: WP_024267751.1 and WP_024267752.1